DNA damage response > homologous recombination repair (HR) > Smc5-Smc6 complex > NSE2-SMC5-SMC6 subcomplex
Lupinus albus, MapMan bin assignment (PLAZA 5.0)

Identifier: 14.3.6.1
Parent bin: DNA damage response > homologous recombination repair (HR) > Smc5-Smc6 complex
Child terms with annotated genes: DNA damage response > homologous recombination repair (HR) > Smc5-Smc6 complex > NSE2-SMC5-SMC6 subcomplex > component SMC5 (1); DNA damage response > homologous recombination repair (HR) > Smc5-Smc6 complex > NSE2-SMC5-SMC6 subcomplex > component SMC6 (1); DNA damage response > homologous recombination repair (HR) > Smc5-Smc6 complex > NSE2-SMC5-SMC6 subcomplex > SUMO-ligase component HYP2/NSE2 (1)

DNA damage response > homologous recombination repair (HR) > Smc5-Smc6 complex > NSE2-SMC5-SMC6 subcomplex > component SMC5 (1):
- Lalb_Chr04g0263871

DNA damage response > homologous recombination repair (HR) > Smc5-Smc6 complex > NSE2-SMC5-SMC6 subcomplex > component SMC6 (1):
Lalb_Chr19g0140351

DNA damage response > homologous recombination repair (HR) > Smc5-Smc6 complex > NSE2-SMC5-SMC6 subcomplex > SUMO-ligase component HYP2/NSE2 (1):
Lalb_Chr25g0286221
